# Selenocompound metabolism - Mycoplasmopsis gallopavonis
KEGG pathway mgal00450
Organism: Mycoplasmopsis gallopavonis (Prokaryotes > Bacteria > Mycoplasmatota > Mycoplasmopsis)
Derived from the reference map by orthology, which does not show that the pathway is active here.
Class: Metabolism > Metabolism of other amino acids

[Reactions]
- L-Selenocysteine => L-Alanine + Hydrogen selenide. L-Selenocysteine + Reduced acceptor <=> Hydrogen selenide + L-Alanine + Acceptor (R03599, EC 4.4.1.16). Catalysed by cysteine desulfurase / selenocysteine lyase: csd (NCTC10186_00503).
- L-Selenomethionine => Selenomethionyl-tRNA(Met). ATP + L-Selenomethionine + tRNA(Met) <=> AMP + Diphosphate + Selenomethionyl-tRNA(Met) (R04773, EC 6.1.1.10). Catalysed by methionyl-tRNA synthetase: metG (NCTC10186_00800).
- Selenite => Hydrogen selenide. Hydrogen selenide + 3 NADP+ + 3 H2O <=> Selenite + 3 NADPH + 5 H+ (R03596, EC 1.8.1.9). Catalysed by thioredoxin reductase (NADPH): trxB_1 (NCTC10186_00047).
- Methylselenic acid => Methaneselenol. 2 NADPH + 2 H+ + Methylselenic acid <=> 2 NADP+ + 2 H2O + Methaneselenol (R09372, EC 1.8.1.9). Catalysed by thioredoxin reductase (NADPH): trxB_1.
